One subsystem of EMBL GEMs Anabaena cylindrica PCC 7122, a genome-scale metabolic model of Anabaena cylindrica PCC 7122: 4 reactions and 1 gene.
The model file names no subsystems; reactions are grouped by the subsystem or pathway that their identifiers have in BiGG, VMH, KEGG or MetaCyc, so a group may be only a fragment of its pathway.

- (R)-3-Hydroxydodecanoyl-[acyl-carrier protein] + CoA <-> Acyl carrier protein + (R)-3-Hydroxydodecanoyl-CoA in the cytosol. 3 Hydroxyacyl ACPCoA Transacylase, no gene assigned.
- (R)-3-Hydroxyoctanoyl-[acyl-carrier protein] + CoA <-> Acyl carrier protein + (R)-Hydroxyoctanoyl-CoA in the cytosol. 3 Hydroxyacyl ACPCoA Transacylase, no gene assigned.
- 3-Oxooctanoyl-CoA + H+ + NADPH <-> NADP+ + (R)-Hydroxyoctanoyl-CoA in the cytosol. 3R  3 Hydroxyacyl CoANADP oxidoreductase (EC 1.1.1.36), encoded by WP_015212606.1.
- 3-Oxododecanoyl-CoA + H+ + NADPH <-> NADP+ + (R)-3-Hydroxydodecanoyl-CoA in the cytosol. R  Hydroxyacyl CoANADP oxidoreductase, encoded by WP_015212606.1.

Subsystem: PHAs Metabolism